One subsystem of KBase model GCF_000319385.1, a genome-scale metabolic model of Candidatus Endolissoclinum faulkneri L2: 5 reactions and 1 gene.
The model file names no subsystems; reactions are grouped by the subsystem or pathway that their identifiers have in BiGG, VMH, KEGG or MetaCyc, so a group may be only a fragment of its pathway.

reaction | equation | compartment | EC | gene rule | PMID
(S)-Hydroxydecanoyl-CoA hydro-lyase | (S)-Hydroxydecanoyl-CoA <=> H2O + (2E)-Decenoyl-CoA | cytosol | 4.2.1.17, 4.2.1.74 | A1OE_RS03940 | -
(S)-3-Hydroxydodecanoyl-CoA hydro-lyase | (S)-3-Hydroxydodecanoyl-CoA <=> H2O + (2E)-Dodecenoyl-CoA | cytosol | 4.2.1.17, 4.2.1.74 | A1OE_RS03940 | -
(S)-3-Hydroxyhexadecanoyl-CoA hydro-lyase | (S)-3-Hydroxyhexadecanoyl-CoA <=> H2O + (2E)-Hexadecenoyl-CoA | cytosol | 4.2.1.17, 4.2.1.74 | A1OE_RS03940 | -
(S)-Hydroxyoctanoyl-CoA hydro-lyase | (S)-Hydroxyoctanoyl-CoA <=> H2O + (2E)-Octenoyl-CoA | cytosol | 4.2.1.17, 4.2.1.74 | A1OE_RS03940 | -
(S)-3-Hydroxytetradecanoyl-CoA hydro-lyase | (S)-3-Hydroxytetradecanoyl-CoA <=> H2O + (2E)-Tetradecenoyl-CoA | cytosol | 4.2.1.17, 4.2.1.74 | A1OE_RS03940 | -

Subsystem: Fatty acid elongation